Pentose phosphate pathway - Empedobacter brevis
KEGG pathway ebv00030
Organism: Empedobacter brevis (Prokaryotes > Bacteria > Bacteroidota > Empedobacter)
Derived from the reference map by orthology, which does not show that the pathway is active here.
Class: Metabolism > Carbohydrate metabolism

Pentose phosphate pathway, non-oxidative phase, fructose-6P => ribose-5P (module M00007, complete in this genome)
1) D-Fructose 6-phosphate + D-Glyceraldehyde 3-phosphate <=> D-Erythrose 4-phosphate + D-Xylulose 5-phosphate (R01067, EC 2.2.1.1). Catalysed by transketolase: F0358_07965, F0358_07980.
2) D-Erythrose 4-phosphate + D-Fructose 6-phosphate <=> Sedoheptulose 7-phosphate + D-Glyceraldehyde 3-phosphate. Sedoheptulose 7-phosphate + D-Glyceraldehyde 3-phosphate <=> D-Erythrose 4-phosphate + D-Fructose 6-phosphate (R08575, EC 2.2.1.2). Catalysed by transaldolase: fsa (F0358_14375).
3) Sedoheptulose 7-phosphate + D-Glyceraldehyde 3-phosphate <=> D-Ribose 5-phosphate + D-Xylulose 5-phosphate (R01641, EC 2.2.1.1). Catalysed by transketolase: F0358_07965, F0358_07980.
4) D-Xylulose 5-phosphate <=> D-Ribulose 5-phosphate. D-Ribulose 5-phosphate <=> D-Xylulose 5-phosphate (R01529, EC 5.1.3.1). Catalysed by ribulose-phosphate 3-epimerase: F0358_06820.
5) D-Ribulose 5-phosphate <=> D-Ribose 5-phosphate. D-Ribose 5-phosphate <=> D-Ribulose 5-phosphate (R01056, EC 5.3.1.6). Catalysed by ribose 5-phosphate isomerase B: rpiB (F0358_04555).

Pentose phosphate pathway (Pentose phosphate cycle) (module M00004, partly present)
1) beta-D-Glucose 6-phosphate => D-Glucono-1,5-lactone 6-phosphate. Reaction R02736 or R10907. No gene is listed for this step.
2) D-Glucono-1,5-lactone 6-phosphate => 6-Phospho-D-gluconate. Reaction R02035. No gene is listed for this step.
3) 6-Phospho-D-gluconate => D-Ribulose 5-phosphate. Reaction R01528 or R10221. No gene is listed for this step.
4) D-Ribulose 5-phosphate <=> D-Xylulose 5-phosphate. Reaction R01529 (F0358_06820), as in step 4 of module M00007.
5) From the product of step 3: D-Ribulose 5-phosphate <=> D-Ribose 5-phosphate. Reaction R01056 (rpiB), as in step 5 of module M00007.
6) D-Ribose 5-phosphate + D-Xylulose 5-phosphate <=> Sedoheptulose 7-phosphate + D-Glyceraldehyde 3-phosphate. Reaction R01641 (F0358_07965, F0358_07980), as in step 3 of module M00007.
7) Sedoheptulose 7-phosphate + D-Glyceraldehyde 3-phosphate <=> D-Erythrose 4-phosphate + D-Fructose 6-phosphate. Reaction R08575 (fsa), as in step 2 of module M00007.
8) D-Erythrose 4-phosphate + D-Xylulose 5-phosphate <=> D-Fructose 6-phosphate + D-Glyceraldehyde 3-phosphate. Reaction R01067 (F0358_07965, F0358_07980), as in step 1 of module M00007.
9) D-Fructose 6-phosphate <=> alpha-D-Glucose 6-phosphate. alpha-D-Glucose 6-phosphate <=> D-Fructose 6-phosphate (R13199, EC 5.3.1.9). Catalysed by glucose-6-phosphate isomerase: F0358_04020.
10) alpha-D-Glucose 6-phosphate <=> beta-D-Glucose 6-phosphate (R02739, EC 5.3.1.9). Catalysed by glucose-6-phosphate isomerase: F0358_04020.

Formaldehyde assimilation, ribulose monophosphate pathway (module M00345, partly present)
1) D-Ribulose 5-phosphate + Formaldehyde <=> D-arabino-Hex-3-ulose 6-phosphate. Reaction R05338. No gene is listed for this step.
2) D-arabino-Hex-3-ulose 6-phosphate <=> D-Fructose 6-phosphate. Reaction R05339. No gene is listed for this step.
3) D-Fructose 6-phosphate => D-Fructose 1,6-bisphosphate. ATP + D-Fructose 6-phosphate <=> ADP + D-Fructose 1,6-bisphosphate (R00756, EC 2.7.1.11). Catalysed by 6-phosphofructokinase 1: pfkA (F0358_11030).
4) D-Fructose 1,6-bisphosphate <=> D-Glyceraldehyde 3-phosphate. D-Fructose 1,6-bisphosphate <=> Glycerone phosphate + D-Glyceraldehyde 3-phosphate (R01068, EC 4.1.2.13). Catalysed by fructose-bisphosphate aldolase, class II: fbaA (F0358_07805).

Further reactions
  D-Ribose 5-phosphate <=> 5-Phospho-alpha-D-ribose 1-diphosphate. ATP + D-Ribose 5-phosphate <=> AMP + 5-Phospho-alpha-D-ribose 1-diphosphate (R01049, EC 2.7.6.1). Catalysed by ribose-phosphate pyrophosphokinase: F0358_04930.
  D-Fructose 1,6-bisphosphate => D-Fructose 6-phosphate. D-Fructose 1,6-bisphosphate + H2O <=> D-Fructose 6-phosphate + Orthophosphate (R00762, EC 3.1.3.11). Catalysed by fructose-1,6-bisphosphatase I: F0358_03610.
  alpha-D-Glucose 6-phosphate <=> beta-D-Fructose 6-phosphate (R02740, EC 5.3.1.9). Catalysed by glucose-6-phosphate isomerase: F0358_04020.
  alpha-D-Ribose 1-phosphate <=> D-Ribose 5-phosphate (R01057, EC 5.4.2.2). Catalysed by phosphoglucomutase: F0358_02070.
  2-Deoxy-D-ribose 5-phosphate <=> D-Glyceraldehyde 3-phosphate. 2-Deoxy-D-ribose 5-phosphate <=> D-Glyceraldehyde 3-phosphate + Acetaldehyde (R01066, EC 4.1.2.4). Catalysed by deoxyribose-phosphate aldolase: deoC (F0358_06055).

Modules complete in this genome
  PRPP biosynthesis, ribose-5P => PRPP (M00005)
  Pentose phosphate pathway, non-oxidative phase, fructose-6P => ribose-5P (M00007)
